Organism: Cucumis sativus L.
Source: MapMan bin assignment (PLAZA 5.0)

Genes assigned to this bin (1):
- CsaV3_2G009240

MapMan bin: Photosynthesis > photophosphorylation > photosystem II > photosynthetic acclimation > non-photochemical quenching (NPQ) > qE/qZ-type quenching > regulatory protein (DLDG1)
Identifier: 1.1.1.5.3.1.5
Parent bin: Photosynthesis > photophosphorylation > photosystem II > photosynthetic acclimation > non-photochemical quenching (NPQ) > qE/qZ-type quenching
